Organism: Bacillus swezeyi. Proteins placed by automatic annotation (unreviewed entries).

Sub-pathway: heme A from heme O
Step 1 of 1: heme a synthase (EC 1.17.99.9). Genes: ctaA (BW143_05110, A0A1R1QUS6)
  Fe(II)-heme o + 2 A + H2O = Fe(II)-heme a + 2 AH2 [RHEA:63388]

Pathway: heme A biosynthesis (porphyrin-containing compound metabolism) in Bacillus swezeyi.
